Pathway: Valine, leucine and isoleucine biosynthesis - Geotalea uraniireducens
KEGG pathway gur00290
Organism: Geotalea uraniireducens (Prokaryotes > Bacteria > Thermodesulfobacteriota > Geotalea)
Genes are placed on KEGG's reference pathway by orthology. The organism may not use every step.
Class: Metabolism > Amino acid metabolism

[Valine/isoleucine biosynthesis, pyruvate => valine / 2-oxobutanoate => isoleucine (module M00019, complete in this genome)]
Step 1: Pyruvate => (S)-2-Acetolactate. (S)-2-Acetolactate + CO2 <=> 2 Pyruvate (R00226, EC 2.2.1.6). Catalysed by acetolactate synthase I/II/III large subunit: Gura_3720, Gura_0620; acetolactate synthase I/III small subunit: Gura_3719.
Step 2: (S)-2-Acetolactate <=> 3-Hydroxy-3-methyl-2-oxobutanoic acid (R05071, EC 1.1.1.86). Catalysed by ketol-acid reductoisomerase: Gura_3718.
Step 3: 3-Hydroxy-3-methyl-2-oxobutanoic acid <=> (R)-2,3-Dihydroxy-3-methylbutanoate. (R)-2,3-Dihydroxy-3-methylbutanoate + NADP+ <=> 3-Hydroxy-3-methyl-2-oxobutanoic acid + NADPH + H+ (R04440, EC 1.1.1.86). Catalysed by ketol-acid reductoisomerase: Gura_3718.
Alternative to steps 2-3: (S)-2-Acetolactate => (R)-2,3-Dihydroxy-3-methylbutanoate. (R)-2,3-Dihydroxy-3-methylbutanoate + NADP+ <=> (S)-2-Acetolactate + NADPH + H+ (R04439, EC 1.1.1.86). Catalysed by ketol-acid reductoisomerase: Gura_3718.
Step 4: (R)-2,3-Dihydroxy-3-methylbutanoate => 3-Methyl-2-oxobutanoic acid. (R)-2,3-Dihydroxy-3-methylbutanoate <=> 3-Methyl-2-oxobutanoic acid + H2O (R04441, EC 4.2.1.9). Catalysed by dihydroxy-acid dehydratase: Gura_3721.
Step 5: 3-Methyl-2-oxobutanoic acid => L-Valine. L-Valine + 2-Oxoglutarate <=> 3-Methyl-2-oxobutanoic acid + L-Glutamate (R01214, EC 2.6.1.42). Catalysed by branched-chain amino acid aminotransferase: Gura_3951.
Step 6: New starting compound: 2-Oxobutanoate => (S)-2-Aceto-2-hydroxybutanoate. Pyruvate + 2-Oxobutanoate <=> (S)-2-Aceto-2-hydroxybutanoate + CO2 (R08648, EC 2.2.1.6). Catalysed by acetolactate synthase I/II/III large subunit: Gura_3720, Gura_0620; acetolactate synthase I/III small subunit: Gura_3719.
Step 7: (S)-2-Aceto-2-hydroxybutanoate <=> (R)-3-Hydroxy-3-methyl-2-oxopentanoate (R05069, EC 1.1.1.86). Catalysed by ketol-acid reductoisomerase: Gura_3718.
Step 8: (R)-3-Hydroxy-3-methyl-2-oxopentanoate <=> (R)-2,3-Dihydroxy-3-methylpentanoate. (R)-2,3-Dihydroxy-3-methylpentanoate + NADP+ <=> (R)-3-Hydroxy-3-methyl-2-oxopentanoate + NADPH + H+ (R05068, EC 1.1.1.86). Catalysed by ketol-acid reductoisomerase: Gura_3718.
Step 9: (R)-2,3-Dihydroxy-3-methylpentanoate => (S)-3-Methyl-2-oxopentanoic acid. (R)-2,3-Dihydroxy-3-methylpentanoate <=> (S)-3-Methyl-2-oxopentanoic acid + H2O (R05070, EC 4.2.1.9). Catalysed by dihydroxy-acid dehydratase: Gura_3721.
Step 10: (S)-3-Methyl-2-oxopentanoic acid => L-Isoleucine. L-Isoleucine + 2-Oxoglutarate <=> (S)-3-Methyl-2-oxopentanoic acid + L-Glutamate (R02199, EC 2.6.1.42). Catalysed by branched-chain amino acid aminotransferase: Gura_3951.

[Leucine biosynthesis, 2-oxoisovalerate => 2-oxoisocaproate (module M00432, complete in this genome)]
Step 1: 3-Methyl-2-oxobutanoic acid + Acetyl-CoA => alpha-Isopropylmalate. alpha-Isopropylmalate + CoA <=> Acetyl-CoA + 3-Methyl-2-oxobutanoic acid + H2O (R01213, EC 2.3.3.13). Catalysed by 2-isopropylmalate synthase: Gura_3715, Gura_2317.
Step 2: alpha-Isopropylmalate <=> (2R,3S)-3-Isopropylmalate. alpha-Isopropylmalate <=> 2-Isopropylmaleate + H2O (R03968, EC 4.2.1.33). Catalysed by 3-isopropylmalate/(R)-2-methylmalate dehydratase large subunit: Gura_3709; 3-isopropylmalate/(R)-2-methylmalate dehydratase small subunit: Gura_3708. Then: (2R,3S)-3-Isopropylmalate <=> 2-Isopropylmaleate + H2O (R04001, EC 4.2.1.33). Catalysed by 3-isopropylmalate/(R)-2-methylmalate dehydratase large subunit: Gura_3709; 3-isopropylmalate/(R)-2-methylmalate dehydratase small subunit: Gura_3708.
Step 3: (2R,3S)-3-Isopropylmalate => 4-Methyl-2-oxopentanoate. (2R,3S)-3-Isopropylmalate + NAD+ <=> (2S)-2-Isopropyl-3-oxosuccinate + NADH + H+ (R04426, EC 1.1.1.85). Catalysed by 3-isopropylmalate dehydrogenase: Gura_1045. Then: 4-Methyl-2-oxopentanoate + CO2 <=> (2S)-2-Isopropyl-3-oxosuccinate (R01652). Non-enzymatic.

[Isoleucine biosynthesis, pyruvate => 2-oxobutanoate (module M00535, partly present)]
Step 1: Pyruvate => (R)-2-Methylmalate. Reaction R07399. No gene is listed for this step.
Step 2: (R)-2-Methylmalate => 2-Methylmaleate. (R)-2-Methylmalate <=> 2-Methylmaleate + H2O (R03896, EC 4.2.1.35). Catalysed by 3-isopropylmalate/(R)-2-methylmalate dehydratase large subunit: Gura_3709; 3-isopropylmalate/(R)-2-methylmalate dehydratase small subunit: Gura_3708.
Step 3: 2-Methylmaleate => D-erythro-3-Methylmalate. 2-Methylmaleate + H2O <=> D-erythro-3-Methylmalate (R03898, EC 4.2.1.35). Catalysed by 3-isopropylmalate/(R)-2-methylmalate dehydratase large subunit: Gura_3709; 3-isopropylmalate/(R)-2-methylmalate dehydratase small subunit: Gura_3708.
Step 4: D-erythro-3-Methylmalate => 2-Oxobutanoate. 2-Oxobutanoate + CO2 + NADH + H+ <=> D-erythro-3-Methylmalate + NAD+ (R00994, EC 1.1.1.85). Catalysed by 3-isopropylmalate dehydrogenase: Gura_1045.

[Further reactions]
L-Threonine => 2-Oxobutanoate. L-Threonine <=> 2-Oxobutanoate + Ammonia (R00996, EC 4.3.1.19). Catalysed by threonine dehydratase: Gura_4035.
L-Leucine <=> 4-Methyl-2-oxopentanoate. L-Leucine + 2-Oxoglutarate <=> 4-Methyl-2-oxopentanoate + L-Glutamate (R01090, EC 2.6.1.42). Catalysed by branched-chain amino acid aminotransferase: Gura_3951.

[Modules complete in this genome]
Valine/isoleucine biosynthesis, pyruvate => valine / 2-oxobutanoate => isoleucine (M00019)
Isoleucine biosynthesis, threonine => 2-oxobutanoate => isoleucine (M00570)
Leucine biosynthesis, 2-oxoisovalerate => 2-oxoisocaproate (M00432)
